# Slc17a1
Organism: Rattus norvegicus (translated from human by orthology)
Evidence: text mining, prediction, high-throughput screens or automatic expansion of pathway diagrams; not curated as such by hand
Identifier: A0A9K3Y819

Text-mined or predicted regulation:
- Transcription factors without a cited paper, each regulates transcription of Slc17a1: A0A8I5ZMQ8, Egr1, Fos [PAZAR, DoRothEA confidence D]